iYL619_PCP (YeastsModels): Glycine, serine and threonine metabolism
Organism: Yarrowia lipolytica CLIB122
20 reactions and 18 genes.

1. ATP:L-aspartate 4-phosphotransferase
   ATP + L-Aspartate → ADP + 4-Phospho-L-aspartate  (cytoplasm)
   Genes: YALI0D11704g

2. L-Aspartate-4-semialdehyde:NADP+ oxidoreductase (phosphorylating)
   4-Phospho-L-aspartate + NADPH + H+ → L-Aspartate 4-semialdehyde + Phosphate + NADP+  (cytoplasm)
   Genes: YALI0D13596g

3. L-homoserine:NADP+ oxidoreductase
   L-Homoserine + NADP+ ⇌ L-Aspartate 4-semialdehyde + NADPH + H+  (cytoplasm)
   Genes: YALI0D01089g

4. O-phospho-L-serine phosphohydrolase
   O-Phospho-L-serine + H2O → L-Serine + Phosphate  (cytoplasm)
   Genes: YALI0B20438g

5. L-serine ammonia-lyase
   L-Serine → Pyruvate + Ammonium  (cytoplasm)
   Genes: YALI0D02497g

6. L-Serine:pyruvate aminotransferase
   L-Serine + Pyruvate ⇌ Hydroxypyruvate + L-Alanine  (cytoplasm)
   Genes: YALI0E16643g

7. L-Serine:glyoxylate aminotransferase
   L-Serine + Glyoxylate ⇌ Hydroxypyruvate + Glycine  (cytoplasm)
   Genes: YALI0E16643g

8. L-threonine acetaldehyde-lyase (glycine-forming)
   L-Threonine ⇌ Glycine + Acetaldehyde  (cytoplasm)
   Genes: YALI0A21417g

9. L-Allothreonine acetaldehyde-lyase
   L-Allo-threonine ⇌ Glycine + Acetaldehyde  (cytoplasm)
   Genes: YALI0A21417g

10. 5,10-Methylenetetrahydrofolate:glycine hydroxymethyltransferase
   5,10-Methylenetetrahydrofolate + Glycine + H2O ⇌ 5,6,7,8-Tetrahydrofolate + L-Serine  (cytoplasm)
   Genes: YALI0D22484g or YALI0E16346g

11. L-serine hydro-lyase (adding homocysteine; L-cystathionine-forming)
   L-Serine + L-Homocysteine → L-Cystathionine + H2O  (cytoplasm)
   Genes: YALI0E09108g

12. L-cystathionine cysteine-lyase (deaminating; 2-oxobutanoate-forming)
   L-Cystathionine + H2O ⇌ L-Cysteine + Ammonium + 2-Oxobutanoate  (cytoplasm)
   Genes: YALI0F05874g

13. 3-Phospho-D-glycerate:NAD+ 2-oxidoreductase
   3-Phospho-D-glycerate + NAD+ → 3-Phosphohydroxypyruvate + NADH + H+  (cytoplasm)
   Genes: YALI0F09966g

14. 3-Phosphoserine:2-oxoglutarate aminotransferase
   O-Phospho-L-serine + 2-Oxoglutarate ⇌ 3-Phosphohydroxypyruvate + L-Glutamate  (cytoplasm)
   Genes: YALI0F06468g

15. ATP:L-homoserine O-phosphotransferase
   ATP + L-Homoserine → ADP + O-Phospho-L-homoserine + H+  (cytoplasm)
   Genes: YALI0F13453g

16. O-phospho-L-homoserine phosphate-lyase (adding water;L-threonine-forming)
   O-Phospho-L-homoserine + H2O → L-Threonine + Phosphate  (cytoplasm)
   Genes: YALI0F23221g

17. L-threonine ammonia-lyase (2-oxobutanoate-forming)
   L-Threonine → 2-Oxobutanoate + Ammonium  (cytoplasm)
   Genes: YALI0D02497g

18. glycine:lipoylprotein oxidoreductase (decarboxylating and acceptor-aminomethylating)
   Glycine + Lipoylprotein + H+ ⇌ S-Aminomethyldihydrolipoylprotein + CO2  (mitochondrion)
   Genes: YALI0A09856g

19. S-aminomethyldihydrolipoylprotein:(6S)-tetrahydrofolate aminomethyltransferase (ammonia-forming)
   S-Aminomethyldihydrolipoylprotein + 5,6,7,8-Tetrahydrofolate ⇌ Dihydrolipolprotein + 5,10-Methylenetetrahydrofolate + Ammonium  (mitochondrion)
   Genes: YALI0F02849g

20. dihydrolipoylprotein:NAD+ oxidoreductase
   Dihydrolipolprotein + NAD+ ⇌ Lipoylprotein + NADH + H+  (mitochondrion)
   Genes: YALI0D20768g